A KEGG organism pathway
Organism: Caldicellulosiruptor bescii (Prokaryotes > Bacteria > other Bacillota > Caldicellulosiruptor)
The steps and any description are KEGG's general ones. This genome's genes are matched to them by orthology.

Reaction sequence 1:
1. 5-Phospho-alpha-D-ribose 1-diphosphate + L-Glutamine => 5-Phosphoribosylamine. 5-Phosphoribosylamine + Diphosphate + L-Glutamate <=> L-Glutamine + 5-Phospho-alpha-D-ribose 1-diphosphate + H2O (R01072, EC 2.4.2.14). Catalysed by amidophosphoribosyltransferase: Athe_1448.
2. 5-Phosphoribosylamine => 5'-Phosphoribosylglycinamide. ATP + 5-Phosphoribosylamine + Glycine <=> ADP + Orthophosphate + 5'-Phosphoribosylglycinamide (R04144, EC 6.3.4.13). Catalysed by phosphoribosylamine---glycine ligase: Athe_1444.
3. 5'-Phosphoribosylglycinamide => 5'-Phosphoribosyl-N-formylglycinamide. 10-Formyltetrahydrofolate + 5'-Phosphoribosylglycinamide <=> Tetrahydrofolate + 5'-Phosphoribosyl-N-formylglycinamide (R04325, EC 2.1.2.2). Catalysed by phosphoribosylglycinamide formyltransferase 1: Athe_1446.
4. 5'-Phosphoribosyl-N-formylglycinamide => 2-(Formamido)-N1-(5'-phosphoribosyl)acetamidine. ATP + 5'-Phosphoribosyl-N-formylglycinamide + L-Glutamine + H2O <=> ADP + Orthophosphate + 2-(Formamido)-N1-(5'-phosphoribosyl)acetamidine + L-Glutamate (R04463, EC 6.3.5.3). Catalysed by phosphoribosylformylglycinamidine synthase subunit PurS: Athe_1451; phosphoribosylformylglycinamidine synthase subunit PurQ / glutaminase: Athe_1450; phosphoribosylformylglycinamidine synthase subunit PurL: Athe_1449.
5. 2-(Formamido)-N1-(5'-phosphoribosyl)acetamidine => Aminoimidazole ribotide. ATP + 2-(Formamido)-N1-(5'-phosphoribosyl)acetamidine <=> ADP + Orthophosphate + Aminoimidazole ribotide (R04208, EC 6.3.3.1). Catalysed by phosphoribosylformylglycinamidine cyclo-ligase: Athe_1447.
6. Aminoimidazole ribotide => 5-Carboxyamino-1-(5-phospho-D-ribosyl)imidazole. ATP + Aminoimidazole ribotide + HCO3- <=> ADP + Orthophosphate + 5-Carboxyamino-1-(5-phospho-D-ribosyl)imidazole (R07404, EC 6.3.4.18). Catalysed by 5-(carboxyamino)imidazole ribonucleotide synthase: Athe_1177.
7. 5-Carboxyamino-1-(5-phospho-D-ribosyl)imidazole <=> 1-(5-Phospho-D-ribosyl)-5-amino-4-imidazolecarboxylate (R07405, EC 5.4.99.18). Catalysed by 5-(carboxyamino)imidazole ribonucleotide mutase: Athe_1178.
8. 1-(5-Phospho-D-ribosyl)-5-amino-4-imidazolecarboxylate <=> 1-(5'-Phosphoribosyl)-5-amino-4-(N-succinocarboxamide)-imidazole. ATP + 1-(5-Phospho-D-ribosyl)-5-amino-4-imidazolecarboxylate + L-Aspartate <=> ADP + Orthophosphate + 1-(5'-Phosphoribosyl)-5-amino-4-(N-succinocarboxamide)-imidazole (R04591, EC 6.3.2.6). Catalysed by phosphoribosylaminoimidazole-succinocarboxamide synthase: Athe_1452.
9. 1-(5'-Phosphoribosyl)-5-amino-4-(N-succinocarboxamide)-imidazole <=> 1-(5'-Phosphoribosyl)-5-amino-4-imidazolecarboxamide. 1-(5'-Phosphoribosyl)-5-amino-4-(N-succinocarboxamide)-imidazole <=> Fumarate + 1-(5'-Phosphoribosyl)-5-amino-4-imidazolecarboxamide (R04559, EC 4.3.2.2). Catalysed by adenylosuccinate lyase: Athe_1129.
10. 1-(5'-Phosphoribosyl)-5-amino-4-imidazolecarboxamide => 1-(5'-Phosphoribosyl)-5-formamido-4-imidazolecarboxamide. 10-Formyltetrahydrofolate + 1-(5'-Phosphoribosyl)-5-amino-4-imidazolecarboxamide <=> Tetrahydrofolate + 1-(5'-Phosphoribosyl)-5-formamido-4-imidazolecarboxamide (R04560, EC 2.1.2.3). Catalysed by phosphoribosylaminoimidazolecarboxamide formyltransferase / IMP cyclohydrolase: Athe_1445.
11. 1-(5'-Phosphoribosyl)-5-formamido-4-imidazolecarboxamide <=> IMP. IMP + H2O <=> 1-(5'-Phosphoribosyl)-5-formamido-4-imidazolecarboxamide (R01127, EC 3.5.4.10). Catalysed by phosphoribosylaminoimidazolecarboxamide formyltransferase / IMP cyclohydrolase: Athe_1445.

Reaction sequence 2 (genes listed for only part of it):
1. IMP => Xanthosine 5'-phosphate. IMP + NAD+ + H2O <=> Xanthosine 5'-phosphate + NADH + H+ (R01130, EC 1.1.1.205). Catalysed by IMP dehydrogenase: Athe_1639.
2. Xanthosine 5'-phosphate => GMP. ATP + Xanthosine 5'-phosphate + Ammonia <=> AMP + Diphosphate + GMP (R01230, EC 6.3.5.2). Catalysed by GMP synthase (glutamine-hydrolysing): Athe_1432. Alternatively: ATP + Xanthosine 5'-phosphate + L-Glutamine + H2O <=> AMP + Diphosphate + GMP + L-Glutamate (R01231, EC 6.3.5.2). Catalysed by GMP synthase (glutamine-hydrolysing): Athe_1432.
3. GMP <=> GDP. ATP + GMP <=> ADP + GDP (R00332, EC 2.7.4.8). Catalysed by guanylate kinase: Athe_1035.
4. GDP <=> GTP. Reaction R00330. No gene is listed for this step.

Reaction sequence 3 (genes listed for only part of it):
1. IMP => N6-(1,2-Dicarboxyethyl)-AMP. GTP + IMP + L-Aspartate <=> GDP + Orthophosphate + N6-(1,2-Dicarboxyethyl)-AMP (R01135, EC 6.3.4.4). Catalysed by adenylosuccinate synthase: Athe_0046.
2. N6-(1,2-Dicarboxyethyl)-AMP => AMP. N6-(1,2-Dicarboxyethyl)-AMP <=> Fumarate + AMP (R01083, EC 4.3.2.2). Catalysed by adenylosuccinate lyase: Athe_1129.
3. AMP <=> ADP. ATP + AMP <=> 2 ADP (R00127, EC 2.7.4.3). Catalysed by adenylate kinase: Athe_1725.
4. ADP <=> ATP. Reaction R00331. No gene is listed for this step.

Further reactions:
Adenosine => Inosine. Adenosine + H2O <=> Inosine + Ammonia (R01560, EC 3.5.4.4). Catalysed by purine-nucleoside/S-methyl-5'-thioadenosine phosphorylase / adenosine deaminase: Athe_1488.
Inosine <=> Hypoxanthine. Inosine + Orthophosphate <=> Hypoxanthine + alpha-D-Ribose 1-phosphate (R01863, EC 2.4.2.1). Catalysed by purine-nucleoside phosphorylase: Athe_1772; purine-nucleoside/S-methyl-5'-thioadenosine phosphorylase / adenosine deaminase: Athe_1488.
Guanosine <=> Guanine. Guanosine + Orthophosphate <=> Guanine + alpha-D-Ribose 1-phosphate (R02147, EC 2.4.2.1). Catalysed by purine-nucleoside phosphorylase: Athe_1772; purine-nucleoside/S-methyl-5'-thioadenosine phosphorylase / adenosine deaminase: Athe_1488.
D-Ribose 5-phosphate => 5-Phospho-alpha-D-ribose 1-diphosphate. ATP + D-Ribose 5-phosphate <=> AMP + 5-Phospho-alpha-D-ribose 1-diphosphate (R01049, EC 2.7.6.1). Catalysed by ribose-phosphate pyrophosphokinase: Athe_0636.
1-(5'-Phosphoribosyl)-5-amino-4-imidazolecarboxamide <=> 5-Amino-4-imidazolecarboxyamide. 1-(5'-Phosphoribosyl)-5-amino-4-imidazolecarboxamide + Diphosphate <=> 5-Amino-4-imidazolecarboxyamide + 5-Phospho-alpha-D-ribose 1-diphosphate (R04378, EC 2.4.2.7). Catalysed by adenine phosphoribosyltransferase: Athe_1952.
Hypoxanthine => IMP. IMP + Diphosphate <=> Hypoxanthine + 5-Phospho-alpha-D-ribose 1-diphosphate (R01132, EC 2.4.2.8). Catalysed by hypoxanthine phosphoribosyltransferase: Athe_0641.
Adenine <=> Deoxyadenosine. Deoxyadenosine + Orthophosphate <=> Adenine + 2-Deoxy-D-ribose 1-phosphate (R02557, EC 2.4.2.1). Catalysed by purine-nucleoside phosphorylase: Athe_1772.
dAMP <=> dADP. ATP + dAMP <=> ADP + dADP (R01547, EC 2.7.4.3). Catalysed by adenylate kinase: Athe_1725.
Deoxyinosine <=> Hypoxanthine. Deoxyinosine + Orthophosphate <=> Hypoxanthine + 2-Deoxy-D-ribose 1-phosphate (R02748, EC 2.4.2.1). Catalysed by purine-nucleoside phosphorylase: Athe_1772.
AMP <=> Adenine. AMP + Diphosphate <=> Adenine + 5-Phospho-alpha-D-ribose 1-diphosphate (R00190, EC 2.4.2.7). Catalysed by adenine phosphoribosyltransferase: Athe_1952.
Adenosine <=> Adenine. Adenosine + Orthophosphate <=> Adenine + alpha-D-Ribose 1-phosphate (R01561, EC 2.4.2.1). Catalysed by purine-nucleoside phosphorylase: Athe_1772; purine-nucleoside/S-methyl-5'-thioadenosine phosphorylase / adenosine deaminase: Athe_1488.
Xanthine => Xanthosine 5'-phosphate. Xanthosine 5'-phosphate + Diphosphate <=> Xanthine + 5-Phospho-alpha-D-ribose 1-diphosphate (R02142, EC 2.4.2.8). Catalysed by hypoxanthine phosphoribosyltransferase: Athe_0641.
Xanthosine <=> Xanthine. Xanthosine + Orthophosphate <=> Xanthine + alpha-D-Ribose 1-phosphate (R02297, EC 2.4.2.1). Catalysed by purine-nucleoside phosphorylase: Athe_1772.
P1,P4-Bis(5'-adenosyl)tetraphosphate => ADP. P1,P4-Bis(5'-adenosyl)tetraphosphate + H2O <=> 2 ADP (R00125, EC 3.6.1.41). Catalysed by bis(5'-nucleosyl)-tetraphosphatase (symmetrical): Athe_1251.
ATP => AMP. ATP + H2O <=> AMP + Diphosphate (R00087, EC 3.6.1.9). Catalysed by nucleoside triphosphate diphosphatase: Athe_0647.
ATP => 3',5'-Cyclic AMP. ATP <=> 3',5'-Cyclic AMP + Diphosphate (R00089, EC 4.6.1.1). Catalysed by adenylate cyclase: Athe_1844.
ATP => dATP. ATP + Formate <=> dATP + CO2 + H2O (R11634, EC 1.1.98.6). Catalysed by ribonucleoside-triphosphate reductase (formate): Athe_0548.
Guanine => GMP. GMP + Diphosphate <=> Guanine + 5-Phospho-alpha-D-ribose 1-diphosphate (R01229, EC 2.4.2.8). Catalysed by hypoxanthine phosphoribosyltransferase: Athe_0641.
dGTP => dGMP. dGTP + H2O <=> dGMP + Diphosphate (R01855, EC 3.6.1.-). Catalysed by XTP/dITP diphosphohydrolase: Athe_0838.
dGMP <=> dGDP. ATP + dGMP <=> ADP + dGDP (R02090, EC 2.7.4.8). Catalysed by guanylate kinase: Athe_1035.
N6-Succino-2-amino-2'-deoxyadenylate => dZMP. N6-Succino-2-amino-2'-deoxyadenylate <=> dZMP + Fumarate (R12851, EC 4.3.2.2). Catalysed by adenylosuccinate lyase: Athe_1129.
dZMP => dZDP. dZMP + ATP <=> dZDP + ADP (R12852, EC 2.7.4.8). Catalysed by guanylate kinase: Athe_1035.
Deoxyguanosine <=> Guanine. Deoxyguanosine + Orthophosphate <=> Guanine + 2-Deoxy-D-ribose 1-phosphate (R01969, EC 2.4.2.1). Catalysed by purine-nucleoside phosphorylase: Athe_1772.
dGTP => Deoxyguanosine. dGTP + H2O <=> Deoxyguanosine + Triphosphate (R01856, EC 3.1.5.1). Catalysed by dGTPase: Athe_0711.
GTP => GMP. GTP + H2O <=> GMP + Diphosphate (R00426, EC 3.6.1.9). Catalysed by nucleoside triphosphate diphosphatase: Athe_0647.
GTP => Guanosine 3'-diphosphate 5'-triphosphate. ATP + GTP <=> AMP + Guanosine 3'-diphosphate 5'-triphosphate (R00429, EC 2.7.6.5). Catalysed by GTP diphosphokinase / guanosine-3',5'-bis(diphosphate) 3'-diphosphatase: Athe_1951.
Guanosine 3',5'-bis(diphosphate) <=> GDP. Guanosine 3',5'-bis(diphosphate) + H2O <=> GDP + Diphosphate (R00336, EC 3.1.7.2). Catalysed by GTP diphosphokinase / guanosine-3',5'-bis(diphosphate) 3'-diphosphatase: Athe_1951.
GTP => 3',5'-Cyclic GMP. GTP <=> 3',5'-Cyclic GMP + Diphosphate (R00434, EC 4.6.1.1). Catalysed by adenylate cyclase: Athe_1844.
GTP => dGTP. GTP + Formate <=> dGTP + CO2 + H2O (R11633, EC 1.1.98.6). Catalysed by ribonucleoside-triphosphate reductase (formate): Athe_0548.
ITP => IMP. ITP + H2O <=> IMP + Diphosphate (R00720, EC 3.6.1.66). Catalysed by XTP/dITP diphosphohydrolase: Athe_0838; nucleoside triphosphate diphosphatase: Athe_0647.
ADP-ribose => D-Ribose 5-phosphate. ADP-ribose + H2O <=> AMP + D-Ribose 5-phosphate (R01054, EC 3.6.1.13, 3.6.1.-). Catalysed by ADP-ribose diphosphatase: Athe_1342.
alpha-D-Ribose 1-phosphate <=> D-Ribose 5-phosphate (R01057, EC 5.4.2.7). Catalysed by phosphopentomutase: Athe_1773.
XTP => Xanthosine 5'-phosphate. XTP + H2O <=> Xanthosine 5'-phosphate + Diphosphate (R02720, EC 3.6.1.66). Catalysed by XTP/dITP diphosphohydrolase: Athe_0838.
dITP => 2'-Deoxyinosine 5'-phosphate. dITP + H2O <=> 2'-Deoxyinosine 5'-phosphate + Diphosphate (R03531, EC 3.6.1.66). Catalysed by XTP/dITP diphosphohydrolase: Athe_0838.
2',3'-Cyclic AMP => 3'-AMP. 2',3'-Cyclic AMP + H2O <=> 3'-AMP (R03537, EC 3.1.4.16). Catalysed by 2',3'-cyclic-nucleotide 2'-phosphodiesterase: Athe_0989.
2',3'-Cyclic GMP => Guanosine 3'-phosphate. 2',3'-Cyclic GMP + H2O <=> Guanosine 3'-phosphate (R05135, EC 3.1.4.16). Catalysed by 2',3'-cyclic-nucleotide 2'-phosphodiesterase: Athe_0989.
Sulfate => Adenylyl sulfate. ATP + Sulfate <=> Diphosphate + Adenylyl sulfate (R00529, EC 2.7.7.4). Catalysed by sulfate adenylyltransferase subunit 1: Athe_1194; sulfate adenylyltransferase subunit 2: Athe_1193.

Name of this pathway: Purine metabolism - Caldicellulosiruptor bescii
KEGG pathway ate00230
Class: Metabolism > Nucleotide metabolism

Modules complete in this genome:
De novo purine biosynthesis, PRPP + glutamine => IMP (M00048)
PRPP biosynthesis, ribose-5P => PRPP (M00005)
